A KEGG organism pathway
Organism: Phocoena sinus (vaquita) (Eukaryotes > Animals > Mammals > Artiodactyla)
The steps and any description are KEGG's general ones. This genome's genes are matched to them by orthology.

Interactions and regulation (reference wiring, genes placed by orthology)
Key: -> activation, -| inhibition, => induced expression, =| repressed expression, --- binding, -+- dissociation, ..> indirect effect, -/- lost interaction, ... state change.
CREBBP/EP300 --- HIF1A/EPAS1
HIF1A/EPAS1 => SLC2A1; VEGFA; TGFB1/TGFB2/TGFB3; PDGFB; TGFA
EGLN1/EGLN2/EGLN3 -> HIF1A/EPAS1
ARNT/ARNT2 --- HIF1A/EPAS1
HGF -> MET
MET -> GAB1 (phosphorylation)
MET -> GRB2
GRB2 -> SOS2/SOS1
GAB1 -> PIK3CD group (PIK3CD, PIK3CB, PIK3CA, PIK3R1, PIK3R2, 116742613 [PIK3R1_2_3]); CRKL/CRK; PTPN11/116744012 [PTPN11]; GRB2
PTPN11/116744012 [PTPN11] ..> MAPK1/MAPK3
MAPK1/MAPK3 -> ETS1; JUN (phosphorylation)
CRKL/CRK -> RAPGEF1
RAPGEF1 -> RAP1A group (RAP1A, RAP1B, 116753261 [RAP1B], 116757757 [RAP1B])
PIK3CD group ..> AKT2/AKT1/AKT3
AKT2/AKT1/AKT3 -| BAD
BRAF/RAF1/ARAF -> MAP2K1/MAP2K2 (phosphorylation)
MAP2K1/MAP2K2 -> MAPK1/MAPK3 (phosphorylation)
RAC1/116761737 [RAC1] -> PAK1 group (PAK1, PAK2, PAK3, PAK4, PAK5, PAK6)
CDC42 -> PAK1 group
Fumarate -| EGLN1/EGLN2/EGLN3

Genes
PIK3CD (116751286): phosphatidylinositol 4,5-bisphosphate 3-kinase catalytic subunit delta isoform isoform X1 [K00922; EC 2.7.1.153]
PIK3CB (116752953): phosphatidylinositol 4,5-bisphosphate 3-kinase catalytic subunit beta isoform isoform X1 [K00922; EC 2.7.1.153]
PIK3CA (116752990): phosphatidylinositol 4,5-bisphosphate 3-kinase catalytic subunit alpha isoform [K00922; EC 2.7.1.153]
FH (116738941): fumarate hydratase, mitochondrial [K01679; EC 4.2.1.2]
BAD (116758242): bcl2-associated agonist of cell death [K02158]
116742613: phosphoinositide-3-kinase regulatory subunit alpha/beta/delta [K02649]
PIK3R1 (116750604): phosphatidylinositol 3-kinase regulatory subunit alpha isoform X1 [K02649]
PIK3R2 (116751944): phosphatidylinositol 3-kinase regulatory subunit beta [K02649]
ETS1 (116757412): protein C-ets-1 isoform X1 [K02678]
116751649: uncharacterized protein LOC116751649 [K02833]
HRAS (116757893): GTPase HRas isoform X1 [K02833]
SOS2 (116747062): son of sevenless homolog 2 [K03099]
SOS1 (116764289): son of sevenless homolog 1 isoform X1 [K03099]
116749210: E3 ubiquitin-protein ligase RBX1-like [K03868; EC 2.3.2.32]
RBX1 (116760644): E3 ubiquitin-protein ligase RBX1 isoform X1 [K03868; EC 2.3.2.32]
CUL2 (116749390): cullin-2 [K03870]
116749686: von Hippel-Lindau disease tumor supressor [K03871]
VHL (116762025): von Hippel-Lindau disease tumor suppressor [K03871]
ELOC (116742150): elongin-C [K03872]
116740440: elongin-B [K03873]
ELOB (116740720): elongin-B [K03873]
116754799: elongin-B [K03873]
116760220: elongin-B [K03873]
RAP1A (116755898): ras-related protein Rap-1A isoform X1 [K04353]
GRB2 (116746378): growth factor receptor-bound protein 2 [K04364]
BRAF (116759212): serine/threonine-protein kinase B-raf isoform X1 [K04365; EC 2.7.11.1]
RAF1 (116761625): RAF proto-oncogene serine/threonine-protein kinase isoform X1 [K04366; EC 2.7.11.1]
MAP2K1 (116747589): LOW QUALITY PROTEIN: dual specificity mitogen-activated protein kinase kinase 1 [K04368; EC 2.7.12.2]
MAP2K2 (116751189): dual specificity mitogen-activated protein kinase kinase 2 [K04369; EC 2.7.12.2]
MAPK1 (116738910): mitogen-activated protein kinase 1 [K04371; EC 2.7.11.24]
MAPK3 (116740620): mitogen-activated protein kinase 3 isoform X1 [K04371; EC 2.7.11.24]
RAC1 (116739565): ras-related C3 botulinum toxin substrate 1 [K04392]
116761737: LOW QUALITY PROTEIN: ras-related C3 botulinum toxin substrate 1-like [K04392]
CDC42 (116752435): cell division control protein 42 homolog [K04393]
PAK1 (116758470): serine/threonine-protein kinase PAK 1 isoform X1 [K04409; EC 2.7.11.1]
PAK2 (116753239): serine/threonine-protein kinase PAK 2 [K04410; EC 2.7.11.1]
CRKL (116738862): crk-like protein [K04438]
CRK (116745432): adapter molecule crk isoform X1 [K04438]
JUN (116761115): transcription factor AP-1 [K04448]
AKT2 (116743673): RAC-beta serine/threonine-protein kinase [K04456; EC 2.7.11.1]
AKT1 (116748950): RAC-alpha serine/threonine-protein kinase isoform X1 [K04456; EC 2.7.11.1]
AKT3 (116759669): RAC-gamma serine/threonine-protein kinase isoform X1 [K04456; EC 2.7.11.1]
CREBBP (116739511): CREB-binding protein [K04498; EC 2.3.1.48]
EP300 (116760164): histone acetyltransferase p300 [K04498; EC 2.3.1.48]
MET (116759279): hepatocyte growth factor receptor isoform X1 [K05099; EC 2.7.10.1]
VEGFA (116762165): vascular endothelial growth factor A [K05448]
HGF (116759711): hepatocyte growth factor isoform X1 [K05460]
PAK3 (116747530): serine/threonine-protein kinase PAK 3 isoform X1 [K05733; EC 2.7.11.1]
PAK4 (116744322): serine/threonine-protein kinase PAK 4 isoform X1 [K05734; EC 2.7.11.1]
PAK6 (116749072): serine/threonine-protein kinase PAK 6 [K05735; EC 2.7.11.1]
PAK5 (116740333): serine/threonine-protein kinase PAK 5 [K05736; EC 2.7.11.1]
RAPGEF1 (116755221): rap guanine nucleotide exchange factor 1 isoform X1 [K06277]
CDKN1A (116762584): cyclin-dependent kinase inhibitor 1 isoform X1 [K06625]
116744012: tyrosine-protein phosphatase non-receptor type 11-like isoform X1 [K07293; EC 3.1.3.48]
PTPN11 (116765123): tyrosine-protein phosphatase non-receptor type 11 isoform X1 [K07293; EC 3.1.3.48]
SLC2A1 (116750851): solute carrier family 2, facilitated glucose transporter member 1 isoform X1 [K07299]
KRAS (116760326): GTPase KRas isoform X1 [K07827]
NRAS (116739088): GTPase NRas [K07828]
116753261: ras-related protein Rap-1b-like isoform X1 [K07836]
116757757: LOW QUALITY PROTEIN: ras-related protein Rap-1b-like [K07836]
RAP1B (116760187): ras-related protein Rap-1b isoform X1 [K07836]
HIF1A (116748866): hypoxia-inducible factor 1-alpha isoform X1 [K08268]
TGFA (116764662): protransforming growth factor alpha isoform X1 [K08774]
ARAF (116747370): serine/threonine-protein kinase A-Raf isoform X1 [K08845; EC 2.7.11.1]
EPAS1 (116764537): endothelial PAS domain-containing protein 1 isoform X1 [K09095]
ARNT (116750338): aryl hydrocarbon receptor nuclear translocator isoform X1 [K09097]
TFE3 (116747659): transcription factor E3 isoform X1 [K09105]
EGLN1 (116741497): egl nine homolog 1 isoform X1 [K09592; EC 1.14.11.29]
EGLN2 (116743605): egl nine homolog 2 isoform X1 [K09592; EC 1.14.11.29]
EGLN3 (116749704): egl nine homolog 3 [K09592; EC 1.14.11.29]
GAB1 (116754412): GRB2-associated-binding protein 1 [K09593]
FLCN (116745212): folliculin [K09594]
PRCC (116756868): proline-rich protein PRCC [K13105]
TGFB1 (116743550): transforming growth factor beta-1 proprotein isoform X1 [K13375]
TGFB2 (116747679): transforming growth factor beta-2 proprotein isoform X1 [K13376]
TGFB3 (116749145): transforming growth factor beta-3 proprotein [K13377]
ARNT2 (116748842): aryl hydrocarbon receptor nuclear translocator 2 isoform X1 [K15589]
PDGFB (116761017): platelet-derived growth factor subunit B isoform X1 [K17386]

This pathway is Renal cell carcinoma - Phocoena sinus (vaquita).
KEGG pathway psiu05211
Class: Human Diseases > Cancer: specific types
